Transport, Outer Membrane Porin in Maricaulis maris MCS10
Subsystem of EMBL GEMs Maricaulis maris MCS10, a genome-scale metabolic model of Maricaulis maris MCS10. It holds 62 reactions and 4 genes.
The model file names no subsystems; reactions are grouped by the subsystem or pathway that their identifiers have in BiGG, VMH, KEGG or MetaCyc, so a group may be only a fragment of its pathway.

1. D Glycerate 2 phosphate transport via diffusion extracellular to periplasm
   D-Glycerate 2-phosphate [extracellular space] <=> D-Glycerate 2-phosphate [periplasm]
   Genes: WP_011643214.1

2. 3 hydroxyphenylacetic acid transport via diffusion extracellular to periplasm
   3 Hydroxyphenylacetic acid [extracellular space] <=> 3 Hydroxyphenylacetic acid [periplasm]
   Genes: WP_011643214.1

3. LalaDgluMdap (tripeptide) transport via diffusion (extracellular to periplasm)
   L-alanine-D-glutamate-meso-2,6-diaminoheptanedioate [extracellular space] <=> L-alanine-D-glutamate-meso-2,6-diaminoheptanedioate [periplasm]

4. 3 Phospho D glycerate transport via diffusion extracellular to periplasm
   3-Phospho-D-glycerate [extracellular space] <=> 3-Phospho-D-glycerate [periplasm]
   Genes: WP_011643214.1

5. Cisaconitat transport via diffusion extracellular to periplasm
   Cis-Aconitate [extracellular space] <=> Cis-Aconitate [periplasm]
   Genes: WP_011643214.1

6. Acetate transport via diffusion (extracellular to periplasm)
   Acetate [extracellular space] <=> Acetate [periplasm]
   Genes: WP_011642546.1 or WP_011644352.1

7. Arsenite transport via diffusion (extracellular to periplasm)
   Arsenite [extracellular space] <=> Arsenite [periplasm]

8. L-aspartate transport via diffusion (extracellular to periplasm)
   L-Aspartate [extracellular space] <=> L-Aspartate [periplasm]

9. Butyrate transport via diffusion (extracellular to periplasm)
   Butyrate (n-C4:0) [extracellular space] <=> Butyrate (n-C4:0) [periplasm]
   Genes: WP_011642546.1 or WP_011644352.1

10. Calcium (Ca+2) transport via diffusion (extracellular to periplasm), EC 3.6.3.8
   Calcium [extracellular space] <=> Calcium [periplasm]
   Genes: WP_011642546.1 or WP_011644352.1

11. Cadmium (Cd+2) transport via diffusion (extracellular to periplasm)
   Cadmium [extracellular space] <=> Cadmium [periplasm]
   Genes: WP_011642546.1 or WP_011644352.1

12. Chloride (Cl-1) transport via diffusion (extracellular to periplasm)
   Chloride [extracellular space] <=> Chloride [periplasm]
   Genes: WP_011642546.1 or WP_011644352.1

13. CO2 transport via diffusion (extracellular to periplasm)
   CO2 [extracellular space] <=> CO2 [periplasm]
   Genes: WP_011642546.1 or WP_011644352.1

14. Cobalt (Co+2) transport via diffusion (extracellular to periplasm)
   Co2+ [extracellular space] <=> Co2+ [periplasm]
   Genes: WP_011642546.1 or WP_011644352.1

15. Copper (Cu+2) transport via diffusion (extracellular to periplasm)
   Cu2+ [extracellular space] <=> Cu2+ [periplasm]
   Genes: WP_011642546.1 or WP_011644352.1

16. Copper (Cu+1) transport via diffusion (extracellular to periplasm)
   Cu+ [extracellular space] <=> Cu+ [periplasm]
   Genes: WP_011642546.1 or WP_011644352.1

17. L-cysteine transport via diffusion (extracellular to periplasm)
   L-Cysteine [extracellular space] <=> L-Cysteine [periplasm]

18. D-arabinose transport via diffusion (extracellular to periplasm)
   D Arabinose [extracellular space] <=> D Arabinose [periplasm]
   Genes: WP_011643214.1

19. Decanoate transport via diffusion (extracellular to periplasm)
   Decanoate (n-C10:0) [extracellular space] <=> Decanoate (n-C10:0) [periplasm]

20. Deoxyribose transport via diffusion extracellular to periplasm
   Deoxyribose [extracellular space] <=> Deoxyribose [periplasm]
   Genes: WP_011643214.1

21. Ethanol transport via diffusion (extracellular to periplasm)
   Ethanol [extracellular space] <=> Ethanol [periplasm]
   Genes: WP_011642546.1 or WP_011644352.1

22. Iron (II) transport via diffusion (extracellular to periplasm)
   Fe2+ [extracellular space] <=> Fe2+ [periplasm]
   Genes: WP_011642546.1 or WP_011644352.1

23. Iron (III) transport via diffusion (extracellular to periplasm)
   Fe3+ [extracellular space] <=> Fe3+ [periplasm]
   Genes: WP_011642546.1 or WP_011644352.1

24. Formamide transport via diffusion extracellular to periplasm
   Formamide [extracellular space] <=> Formamide [periplasm]
   Genes: WP_011643214.1

25. Formate transport via diffusion (extracellular to periplasm)
   Formate [extracellular space] <=> Formate [periplasm]
   Genes: WP_011642546.1 or WP_011644352.1

26. Glycero-3-phosphocholine transport via diffusion (extracellular to periplasm)
   Sn-Glycero-3-phosphocholine [extracellular space] <=> Sn-Glycero-3-phosphocholine [periplasm]

27. Glycero-3-phosphoethanolamine transport via diffusion (extracellular to periplasm)
   Sn-Glycero-3-phosphoethanolamine [extracellular space] <=> Sn-Glycero-3-phosphoethanolamine [periplasm]

28. Glycero-3-phospho-1-inositol transport via diffusion (extracellular to periplasm)
   Sn-Glycero-3-phospho-1-inositol [extracellular space] <=> Sn-Glycero-3-phospho-1-inositol [periplasm]

29. D-galactose transport via diffusion (extracellular to periplasm)
   D-Galactose [extracellular space] <=> D-Galactose [periplasm]

30. D-galacturonate transport via diffusion (extracellular to periplasm)
   D-Galacturonate [extracellular space] <=> D-Galacturonate [periplasm]
   Genes: WP_011642546.1 or WP_011644352.1

31. D-glucuronat transport via diffusion (extracellular to periplasm)
   D-Glucuronate [extracellular space] <=> D-Glucuronate [periplasm]
   Genes: WP_011642546.1 or WP_011644352.1

32. Glycerol transport via diffusion (extracellular to periplasm)
   Glycerol [extracellular space] <=> Glycerol [periplasm]
   Genes: WP_011642546.1 or WP_011644352.1

33. H2O transport via diffusion (extracellular to periplasm)
   H2O [extracellular space] <=> H2O [periplasm]
   Genes: WP_011642546.1 or WP_011644352.1 or WP_011644514.1 (can also be spontaneous)

34. H2s transport via diffusion (extracellular to periplasm)
   Hydrogen sulfide [extracellular space] <=> Hydrogen sulfide [periplasm]

35. Hydrogen transport via diffusion (extracellular to periplasm)
   H2 [extracellular space] <=> H2 [periplasm]
   Genes: WP_011642546.1 or WP_011644352.1

36. Proton transport via diffusion (extracellular to periplasm)
   H+ [extracellular space] <=> H+ [periplasm]
   Genes: WP_011642546.1 or WP_011644352.1

37. Hypoxanthine transport via diffusion (extracellular to periplasm)
   Hypoxanthine [extracellular space] <=> Hypoxanthine [periplasm]
   Genes: WP_011642546.1 or WP_011644352.1

38. Citrate transport via diffusion extracellular to periplasm
   Isocitrate [extracellular space] <=> Isocitrate [periplasm]
   Genes: WP_011643214.1

39. Indole transport via diffusion (extracellular to periplasm)
   Indole [extracellular space] <=> Indole [periplasm]

40. Potassium transport via diffusion (extracellular to periplasm)
   Potassium [extracellular space] <=> Potassium [periplasm]
   Genes: WP_011642546.1 or WP_011644352.1

41. Lactose transport via diffusion (extracellular to periplasm)
   Lactose [extracellular space] <=> Lactose [periplasm]

42. L-leucine transport via diffusion (extracellular to periplasm)
   L-Leucine [extracellular space] <=> L-Leucine [periplasm]
   Genes: WP_011642546.1 or WP_011644352.1

43. L-lysine transport via diffusion (extracellular to periplasm)
   L-Lysine [extracellular space] <=> L-Lysine [periplasm]
   Genes: WP_011642546.1 or WP_011644352.1

44. Methanol transport via diffusion (extracellular to periplasm)
   Methanol [extracellular space] <=> Methanol [periplasm]
   Genes: WP_011642546.1 or WP_011644352.1

45. Magnesium (Mg+2) transport via diffusion (extracellular to periplasm)
   Magnesium [extracellular space] <=> Magnesium [periplasm]
   Genes: WP_011642546.1 or WP_011644352.1

46. Manganese (Mn+2) transport via diffusion (extracellular to periplasm)
   Mn2+ [extracellular space] <=> Mn2+ [periplasm]
   Genes: WP_011642546.1 or WP_011644352.1

47. Sodium transport via diffusion (extracellular to periplasm)
   Sodium [extracellular space] <=> Sodium [periplasm]
   Genes: WP_011642546.1 or WP_011644352.1

48. Ammonia transport via diffusion (extracellular to periplasm)
   Ammonium [extracellular space] <=> Ammonium [periplasm]
   Genes: WP_011642546.1 or WP_011644352.1 (can also be spontaneous)

49. Nickel transport via diffusion (extracellular to periplasm)
   Nickel [extracellular space] <=> Nickel [periplasm]
   Genes: WP_011642546.1 or WP_011644352.1

50. Nitrite transport via diffusion (extracellular to periplasm)
   Nitrite [extracellular space] <=> Nitrite [periplasm]
   Genes: WP_011642546.1 or WP_011644352.1

51. Nitrate transport via diffusion (extracellular to periplasm)
   Nitrate [extracellular space] <=> Nitrate [periplasm]
   Genes: WP_011642546.1 or WP_011644352.1

52. Oxaloacetate transport via diffusion extracellular to periplasm, EC 5.3.2.2
   Oxaloacetate [extracellular space] <=> Oxaloacetate [periplasm]
   Genes: WP_011643214.1

53. Octanoate transport via diffusion (extracellular to periplasm)
   Octanoate (n-C8:0) [extracellular space] <=> Octanoate (n-C8:0) [periplasm]

54. Phosphate transport via diffusion (extracellular to periplasm)
   Phosphate [extracellular space] <=> Phosphate [periplasm]
   Genes: WP_011642546.1 or WP_011644352.1

55. Propionate transport via diffusion
   Propionate (n-C3:0) [extracellular space] <=> Propionate (n-C3:0) [periplasm]
   Genes: WP_011642546.1 or WP_011644352.1

56. 3-phenylpropionate transport via diffusion (extracellular to periplasm)
   Phenylpropanoate [extracellular space] <=> Phenylpropanoate [periplasm]

57. Pyruvate transport via diffusion (extracellular to periplasm)
   Pyruvate [extracellular space] <=> Pyruvate [periplasm]
   Genes: WP_011642546.1 or WP_011644352.1

58. Sulfite transport via diffusion (extracellular to periplasm)
   Sulfite [extracellular space] <=> Sulfite [periplasm]
   Genes: WP_011642546.1 or WP_011644352.1

59. Sulfate transport via diffusion (extracellular to periplasm)
   Sulfate [extracellular space] <=> Sulfate [periplasm]
   Genes: WP_011642546.1 or WP_011644352.1

60. Tetrathionate transport via diffusion extracellular to periplasm
   Tetrathionate [extracellular space] <=> Tetrathionate [periplasm]
   Genes: WP_011643214.1

61. Thiosulfate transport via diffusion (extracellular to periplasm)
   Thiosulfate [extracellular space] <=> Thiosulfate [periplasm]
   Genes: WP_011642546.1 or WP_011644352.1

62. Zinc (Zn+2) transport via diffusion (extracellular to periplasm)
   Zinc [extracellular space] <=> Zinc [periplasm]
   Genes: WP_011642546.1 or WP_011644352.1

Genes: WP_011643214.1, WP_011642546.1, WP_011644352.1, WP_011644514.1